Fatty acid biosynthesis - Hymenobacter aerilatus
KEGG pathway haei00061
Organism: Hymenobacter aerilatus (Prokaryotes > Bacteria > Bacteroidota > Hymenobacter)
The steps and any description are KEGG's general ones. This genome's genes are matched to them by orthology.
Class: Metabolism > Lipid metabolism

## Fatty acid biosynthesis, elongation (module M00083, complete in this genome)
1. Acetyl-[acyl-carrier protein] + Malonyl-[acyl-carrier protein] => Acetoacetyl-[acp]. Acetyl-[acyl-carrier protein] + Malonyl-[acyl-carrier protein] <=> Acetoacetyl-[acp] + CO2 + Acyl-carrier protein (R04355, EC 2.3.1.179). Catalysed by 3-oxoacyl-[acyl-carrier-protein] synthase II: fabF (MUN82_13725).
2. Acetoacetyl-[acp] <=> (3R)-3-Hydroxybutanoyl-[acyl-carrier protein]. (3R)-3-Hydroxybutanoyl-[acyl-carrier protein] + NADP+ <=> Acetoacetyl-[acp] + NADPH + H+ (R04533, EC 1.1.1.100). Catalysed by 3-oxoacyl-[acyl-carrier protein] reductase: MUN82_17430, fabG (MUN82_02140).
3. (3R)-3-Hydroxybutanoyl-[acyl-carrier protein] <=> But-2-enoyl-[acyl-carrier protein]. (3R)-3-Hydroxybutanoyl-[acyl-carrier protein] <=> But-2-enoyl-[acyl-carrier protein] + H2O (R04428, EC 4.2.1.59). Catalysed by UDP-3-O-[3-hydroxymyristoyl] N-acetylglucosamine deacetylase / 3-hydroxyacyl-[acyl-carrier-protein] dehydratase: MUN82_09010.
4. But-2-enoyl-[acyl-carrier protein] <=> Butyryl-[acp]. Butyryl-[acp] + NAD+ <=> But-2-enoyl-[acyl-carrier protein] + NADH + H+ (R04429, EC 1.3.1.9). Catalysed by enoyl-[acyl-carrier protein] reductase I: MUN82_13055. Alternatively: Butyryl-[acp] + NADP+ <=> But-2-enoyl-[acyl-carrier protein] + NADPH + H+ (R04430, EC 1.3.1.10). Catalysed by enoyl-[acyl-carrier protein] reductase I: MUN82_13055.
5. Butyryl-[acp] + Malonyl-[acyl-carrier protein] => 3-Oxohexanoyl-[acp]. Butyryl-[acp] + Malonyl-[acyl-carrier protein] <=> 3-Oxohexanoyl-[acp] + CO2 + Acyl-carrier protein (R04952, EC 2.3.1.179). Catalysed by 3-oxoacyl-[acyl-carrier-protein] synthase II: fabF.
6. 3-Oxohexanoyl-[acp] <=> (3R)-3-Hydroxyhexanoyl-[acyl-carrier protein]. (3R)-3-Hydroxyhexanoyl-[acyl-carrier protein] + NADP+ <=> 3-Oxohexanoyl-[acp] + NADPH + H+ (R04953, EC 1.1.1.100). Catalysed by 3-oxoacyl-[acyl-carrier protein] reductase: MUN82_17430, fabG.
7. (3R)-3-Hydroxyhexanoyl-[acyl-carrier protein] <=> trans-Hex-2-enoyl-[acp]. (3R)-3-Hydroxyhexanoyl-[acyl-carrier protein] <=> trans-Hex-2-enoyl-[acp] + H2O (R04954, EC 4.2.1.59). Catalysed by UDP-3-O-[3-hydroxymyristoyl] N-acetylglucosamine deacetylase / 3-hydroxyacyl-[acyl-carrier-protein] dehydratase: MUN82_09010.
8. trans-Hex-2-enoyl-[acp] <=> Hexanoyl-[acp]. Hexanoyl-[acp] + NAD+ <=> trans-Hex-2-enoyl-[acp] + NADH + H+ (R04955, EC 1.3.1.9). Catalysed by enoyl-[acyl-carrier protein] reductase I: MUN82_13055. Alternatively: Hexanoyl-[acp] + NADP+ <=> trans-Hex-2-enoyl-[acp] + NADPH + H+ (R04956, EC 1.3.1.10). Catalysed by enoyl-[acyl-carrier protein] reductase I: MUN82_13055.
9. Hexanoyl-[acp] + Malonyl-[acyl-carrier protein] => 3-Oxooctanoyl-[acp]. Hexanoyl-[acp] + Malonyl-[acyl-carrier protein] <=> 3-Oxooctanoyl-[acp] + CO2 + Acyl-carrier protein (R04957, EC 2.3.1.179). Catalysed by 3-oxoacyl-[acyl-carrier-protein] synthase II: fabF.
10. 3-Oxooctanoyl-[acp] <=> (3R)-3-Hydroxyoctanoyl-[acyl-carrier protein]. (3R)-3-Hydroxyoctanoyl-[acyl-carrier protein] + NADP+ <=> 3-Oxooctanoyl-[acp] + NADPH + H+ (R04536, EC 1.1.1.100). Catalysed by 3-oxoacyl-[acyl-carrier protein] reductase: MUN82_17430, fabG.
11. (3R)-3-Hydroxyoctanoyl-[acyl-carrier protein] <=> trans-Oct-2-enoyl-[acp]. (3R)-3-Hydroxyoctanoyl-[acyl-carrier protein] <=> trans-Oct-2-enoyl-[acp] + H2O (R04537, EC 4.2.1.59). Catalysed by UDP-3-O-[3-hydroxymyristoyl] N-acetylglucosamine deacetylase / 3-hydroxyacyl-[acyl-carrier-protein] dehydratase: MUN82_09010.
12. trans-Oct-2-enoyl-[acp] <=> Octanoyl-[acp]. Octanoyl-[acp] + NAD+ <=> trans-Oct-2-enoyl-[acp] + NADH + H+ (R04958, EC 1.3.1.9). Catalysed by enoyl-[acyl-carrier protein] reductase I: MUN82_13055. Alternatively: Octanoyl-[acp] + NADP+ <=> trans-Oct-2-enoyl-[acp] + NADPH + H+ (R04959, EC 1.3.1.10). Catalysed by enoyl-[acyl-carrier protein] reductase I: MUN82_13055.
13. Octanoyl-[acp] + Malonyl-[acyl-carrier protein] => 3-Oxodecanoyl-[acp]. Octanoyl-[acp] + Malonyl-[acyl-carrier protein] <=> 3-Oxodecanoyl-[acp] + CO2 + Acyl-carrier protein (R04960, EC 2.3.1.179). Catalysed by 3-oxoacyl-[acyl-carrier-protein] synthase II: fabF.
14. 3-Oxodecanoyl-[acp] <=> (3R)-3-Hydroxydecanoyl-[acyl-carrier protein]. (3R)-3-Hydroxydecanoyl-[acyl-carrier protein] + NADP+ <=> 3-Oxodecanoyl-[acp] + NADPH (R04534, EC 1.1.1.100). Catalysed by 3-oxoacyl-[acyl-carrier protein] reductase: MUN82_17430, fabG.
15. (3R)-3-Hydroxydecanoyl-[acyl-carrier protein] <=> trans-Dec-2-enoyl-[acp]. (3R)-3-Hydroxydecanoyl-[acyl-carrier protein] <=> trans-Dec-2-enoyl-[acp] + H2O (R04535, EC 4.2.1.59). Catalysed by UDP-3-O-[3-hydroxymyristoyl] N-acetylglucosamine deacetylase / 3-hydroxyacyl-[acyl-carrier-protein] dehydratase: MUN82_09010.
16. trans-Dec-2-enoyl-[acp] <=> Decanoyl-[acp]. Decanoyl-[acp] + NAD+ <=> trans-Dec-2-enoyl-[acp] + NADH + H+ (R04961, EC 1.3.1.9). Catalysed by enoyl-[acyl-carrier protein] reductase I: MUN82_13055. Alternatively: Decanoyl-[acp] + NADP+ <=> trans-Dec-2-enoyl-[acp] + NADPH + H+ (R04962, EC 1.3.1.10). Catalysed by enoyl-[acyl-carrier protein] reductase I: MUN82_13055.
17. Decanoyl-[acp] + Malonyl-[acyl-carrier protein] => 3-Oxododecanoyl-[acp]. Decanoyl-[acp] + Malonyl-[acyl-carrier protein] <=> 3-Oxododecanoyl-[acp] + CO2 + Acyl-carrier protein (R04963, EC 2.3.1.179). Catalysed by 3-oxoacyl-[acyl-carrier-protein] synthase II: fabF.
18. 3-Oxododecanoyl-[acp] <=> (3R)-3-Hydroxydodecanoyl-[acyl-carrier protein]. (3R)-3-Hydroxydodecanoyl-[acyl-carrier protein] + NADP+ <=> 3-Oxododecanoyl-[acp] + NADPH + H+ (R04964, EC 1.1.1.100). Catalysed by 3-oxoacyl-[acyl-carrier protein] reductase: MUN82_17430, fabG.
19. (3R)-3-Hydroxydodecanoyl-[acyl-carrier protein] <=> trans-Dodec-2-enoyl-[acp]. (3R)-3-Hydroxydodecanoyl-[acyl-carrier protein] <=> trans-Dodec-2-enoyl-[acp] + H2O (R04965, EC 4.2.1.59). Catalysed by UDP-3-O-[3-hydroxymyristoyl] N-acetylglucosamine deacetylase / 3-hydroxyacyl-[acyl-carrier-protein] dehydratase: MUN82_09010.
20. trans-Dodec-2-enoyl-[acp] <=> Dodecanoyl-[acyl-carrier protein]. Dodecanoyl-[acyl-carrier protein] + NAD+ <=> trans-Dodec-2-enoyl-[acp] + NADH + H+ (R04724, EC 1.3.1.9). Catalysed by enoyl-[acyl-carrier protein] reductase I: MUN82_13055. Alternatively: Dodecanoyl-[acyl-carrier protein] + NADP+ <=> trans-Dodec-2-enoyl-[acp] + NADPH + H+ (R04725, EC 1.3.1.10). Catalysed by enoyl-[acyl-carrier protein] reductase I: MUN82_13055.
21. Dodecanoyl-[acyl-carrier protein] + Malonyl-[acyl-carrier protein] => 3-Oxotetradecanoyl-[acp]. Dodecanoyl-[acyl-carrier protein] + Malonyl-[acyl-carrier protein] <=> 3-Oxotetradecanoyl-[acp] + CO2 + Acyl-carrier protein (R04726, EC 2.3.1.179). Catalysed by 3-oxoacyl-[acyl-carrier-protein] synthase II: fabF.
22. 3-Oxotetradecanoyl-[acp] <=> (3R)-3-Hydroxytetradecanoyl-[acyl-carrier protein]. (3R)-3-Hydroxytetradecanoyl-[acyl-carrier protein] + NADP+ <=> 3-Oxotetradecanoyl-[acp] + NADPH + H+ (R04566, EC 1.1.1.100). Catalysed by 3-oxoacyl-[acyl-carrier protein] reductase: MUN82_17430, fabG.
23. (3R)-3-Hydroxytetradecanoyl-[acyl-carrier protein] <=> trans-Tetradec-2-enoyl-[acp]. (3R)-3-Hydroxytetradecanoyl-[acyl-carrier protein] <=> trans-Tetradec-2-enoyl-[acp] + H2O (R04568, EC 4.2.1.59). Catalysed by UDP-3-O-[3-hydroxymyristoyl] N-acetylglucosamine deacetylase / 3-hydroxyacyl-[acyl-carrier-protein] dehydratase: MUN82_09010.
24. trans-Tetradec-2-enoyl-[acp] <=> Tetradecanoyl-[acp]. Tetradecanoyl-[acp] + NAD+ <=> trans-Tetradec-2-enoyl-[acp] + NADH + H+ (R04966, EC 1.3.1.9). Catalysed by enoyl-[acyl-carrier protein] reductase I: MUN82_13055. Alternatively: Tetradecanoyl-[acp] + NADP+ <=> trans-Tetradec-2-enoyl-[acp] + NADPH + H+ (R04967, EC 1.3.1.10). Catalysed by enoyl-[acyl-carrier protein] reductase I: MUN82_13055.
25. Tetradecanoyl-[acp] + Malonyl-[acyl-carrier protein] => 3-Oxohexadecanoyl-[acp]. Tetradecanoyl-[acp] + Malonyl-[acyl-carrier protein] <=> 3-Oxohexadecanoyl-[acp] + CO2 + Acyl-carrier protein (R04968, EC 2.3.1.179). Catalysed by 3-oxoacyl-[acyl-carrier-protein] synthase II: fabF.
26. 3-Oxohexadecanoyl-[acp] <=> (3R)-3-Hydroxypalmitoyl-[acyl-carrier protein]. (3R)-3-Hydroxypalmitoyl-[acyl-carrier protein] + NADP+ <=> 3-Oxohexadecanoyl-[acp] + NADPH + H+ (R04543, EC 1.1.1.100). Catalysed by 3-oxoacyl-[acyl-carrier protein] reductase: MUN82_17430, fabG.
27. (3R)-3-Hydroxypalmitoyl-[acyl-carrier protein] <=> trans-Hexadec-2-enoyl-[acp]. (3R)-3-Hydroxypalmitoyl-[acyl-carrier protein] <=> trans-Hexadec-2-enoyl-[acp] + H2O (R04544, EC 4.2.1.59). Catalysed by UDP-3-O-[3-hydroxymyristoyl] N-acetylglucosamine deacetylase / 3-hydroxyacyl-[acyl-carrier-protein] dehydratase: MUN82_09010.
28. trans-Hexadec-2-enoyl-[acp] <=> Hexadecanoyl-[acp]. Hexadecanoyl-[acp] + NAD+ <=> trans-Hexadec-2-enoyl-[acp] + NADH + H+ (R04969, EC 1.3.1.9). Catalysed by enoyl-[acyl-carrier protein] reductase I: MUN82_13055. Alternatively: Hexadecanoyl-[acp] + NADP+ <=> trans-Hexadec-2-enoyl-[acp] + NADPH + H+ (R04970, EC 1.3.1.10). Catalysed by enoyl-[acyl-carrier protein] reductase I: MUN82_13055.

## Fatty acid biosynthesis, initiation (module M00082, complete in this genome)
1. Acetyl-CoA <=> Malonyl-CoA. ATP + Acetyl-CoA + HCO3- <=> ADP + Orthophosphate + Malonyl-CoA (R00742, EC 6.4.1.2). Catalysed by acetyl-CoA carboxylase, biotin carboxylase subunit: accC (MUN82_09640), accC (MUN82_07500); acetyl-CoA carboxylase carboxyl transferase subunit alpha: MUN82_06115; acetyl-CoA carboxylase carboxyl transferase subunit beta: accD (MUN82_00305); acetyl-CoA carboxylase biotin carboxyl carrier protein: accB (MUN82_09635).
2. Malonyl-CoA => Malonyl-[acyl-carrier protein]. Malonyl-CoA + Acyl-carrier protein <=> CoA + Malonyl-[acyl-carrier protein] (R01626, EC 2.3.1.39). Catalysed by [acyl-carrier-protein] S-malonyltransferase: fabD (MUN82_12595).
3. From the substrate of step 1: Acetyl-CoA => Acetyl-[acyl-carrier protein]. Reaction R01624. No gene is listed for this step.
4. Acetyl-[acyl-carrier protein] + Malonyl-[acyl-carrier protein] => Acetoacetyl-[acp]. Reaction R04355 (fabF), as in step 1 of module M00083.
* Alternative to steps 3-4: Acetyl-CoA + Malonyl-[acyl-carrier protein] => Acetoacetyl-[acp]. Acetyl-CoA + Malonyl-[acyl-carrier protein] <=> Acetoacetyl-[acp] + CoA + CO2 (R10707, EC 2.3.1.180). Catalysed by 3-oxoacyl-[acyl-carrier-protein] synthase III: MUN82_09625, MUN82_09760, MUN82_16330, MUN82_07975.

## Further reactions
* Hexadecanoic acid => Palmitoyl-CoA. ATP + Hexadecanoic acid + CoA <=> AMP + Palmitoyl-CoA + Diphosphate (R01280, EC 6.2.1.3). Catalysed by long-chain-fatty-acid---CoA ligase: MUN82_15480.
* Acyl-[acyl-carrier protein] + Malonyl-[acyl-carrier protein] => 3-Oxoacyl-[acyl-carrier protein]. Acyl-[acyl-carrier protein] + Malonyl-[acyl-carrier protein] <=> 3-Oxoacyl-[acyl-carrier protein] + CO2 + Acyl-carrier protein (R02768, EC 2.3.1.179). Catalysed by 3-oxoacyl-[acyl-carrier-protein] synthase II: fabF.
* 3-Oxoacyl-[acyl-carrier protein] <=> (3R)-3-Hydroxyacyl-[acyl-carrier protein]. (3R)-3-Hydroxyacyl-[acyl-carrier protein] + NADP+ <=> 3-Oxoacyl-[acyl-carrier protein] + NADPH + H+ (R02767, EC 1.1.1.100). Catalysed by 3-oxoacyl-[acyl-carrier protein] reductase: MUN82_17430, fabG.
* (3R)-3-Hydroxyacyl-[acyl-carrier protein] <=> trans-2,3-Dehydroacyl-[acyl-carrier protein]. (3R)-3-Hydroxyacyl-[acyl-carrier protein] <=> trans-2,3-Dehydroacyl-[acyl-carrier protein] + H2O (R10208, EC 4.2.1.59). Catalysed by UDP-3-O-[3-hydroxymyristoyl] N-acetylglucosamine deacetylase / 3-hydroxyacyl-[acyl-carrier-protein] dehydratase: MUN82_09010.
* trans-2,3-Dehydroacyl-[acyl-carrier protein] <=> Acyl-[acyl-carrier protein]. Acyl-[acyl-carrier protein] + NAD+ <=> trans-2,3-Dehydroacyl-[acyl-carrier protein] + NADH + H+ (R01403, EC 1.3.1.9). Catalysed by enoyl-[acyl-carrier protein] reductase I: MUN82_13055.
* trans-2,3-Dehydroacyl-[acyl-carrier protein] <=> Acyl-[acyl-carrier protein]. Acyl-[acyl-carrier protein] + NADP+ <=> trans-2,3-Dehydroacyl-[acyl-carrier protein] + NADPH + H+ (R01404, EC 1.3.1.10). Catalysed by enoyl-[acyl-carrier protein] reductase I: MUN82_13055.
* Hexadecanoyl-[acp] + Malonyl-[acyl-carrier protein] => 3-Oxostearoyl-[acp]. Hexadecanoyl-[acp] + Malonyl-[acyl-carrier protein] <=> 3-Oxostearoyl-[acp] + Acyl-carrier protein + CO2 (R07762, EC 2.3.1.179). Catalysed by 3-oxoacyl-[acyl-carrier-protein] synthase II: fabF.
* 3-Oxostearoyl-[acp] <=> (3R)-3-Hydroxyoctadecanoyl-[acyl-carrier protein]. 3-Oxostearoyl-[acp] + NADPH + H+ <=> (3R)-3-Hydroxyoctadecanoyl-[acyl-carrier protein] + NADP+ (R07763, EC 1.1.1.100). Catalysed by 3-oxoacyl-[acyl-carrier protein] reductase: MUN82_17430, fabG.
* (2E)-Octadecenoyl-[acp] <=> Octadecanoyl-[acyl-carrier protein]. (2E)-Octadecenoyl-[acp] + NADH + H+ <=> Octadecanoyl-[acyl-carrier protein] + NAD+ (R07765, EC 1.3.1.9). Catalysed by enoyl-[acyl-carrier protein] reductase I: MUN82_13055.
* Octadecanoyl-[acyl-carrier protein] => Oleoyl-[acyl-carrier protein]. Octadecanoyl-[acyl-carrier protein] + 2 Reduced ferredoxin + Oxygen + 2 H+ <=> Oleoyl-[acyl-carrier protein] + 2 Oxidized ferredoxin + 2 H2O (R03370, EC 1.14.19.2). Catalysed by acyl-[acyl-carrier protein] desaturase: MUN82_09330.
* Hexadecanoyl-[acp] => Hexadecenoyl-[acyl-carrier protein]. Hexadecanoyl-[acp] + 2 Reduced ferredoxin + Oxygen + 2 H+ <=> Hexadecenoyl-[acyl-carrier protein] + 2 Oxidized ferredoxin + 2 H2O (R08161, EC 1.14.19.2). Catalysed by acyl-[acyl-carrier protein] desaturase: MUN82_09330.
* Long-chain fatty acid => Long-chain acyl-CoA. ATP + Long-chain fatty acid + CoA <=> AMP + Diphosphate + Long-chain acyl-CoA (R00390, EC 6.2.1.3). Catalysed by long-chain-fatty-acid---CoA ligase: MUN82_15480.

## Other genes on the map
* MUN82_13730: acyl carrier protein [K02078]
* MUN82_15845: acyl carrier protein [K02078]
* MUN82_17250: acyl carrier protein [K02078]
* MUN82_07670: acyl carrier protein [K02078]

## Modules complete in this genome
* beta-Oxidation, acyl-CoA synthesis (M00086)
* Fatty acid biosynthesis, initiation (M00082)
* Fatty acid biosynthesis, elongation (M00083)
